A KEGG organism pathway
Organism: Paenibacillus kribbensis (Prokaryotes > Bacteria > Bacilli > Paenibacillus)
Derived from the reference map by orthology, which does not show that the pathway is active here.

[Reactions]
Chorismate <=> Isochorismate (R01717, EC 5.4.4.2). Catalysed by isochorismate synthase: B4V02_18075.
Isochorismate => (2S,3S)-2,3-Dihydro-2,3-dihydroxybenzoate. Isochorismate + H2O <=> (2S,3S)-2,3-Dihydro-2,3-dihydroxybenzoate + Pyruvate (R03037, EC 3.3.2.1). Catalysed by bifunctional isochorismate lyase / aryl carrier protein: B4V02_18065.
(2S,3S)-2,3-Dihydro-2,3-dihydroxybenzoate => 2,3-Dihydroxybenzoate. (2S,3S)-2,3-Dihydro-2,3-dihydroxybenzoate + NAD+ <=> 2,3-Dihydroxybenzoate + NADH + H+ (R01505, EC 1.3.1.28). Catalysed by 2,3-dihydro-2,3-dihydroxybenzoate dehydrogenase: B4V02_18080.
2,3-Dihydroxybenzoate => Enterochelin. 6 ATP + 3 2,3-Dihydroxybenzoate + 3 L-Serine <=> Enterochelin + 6 AMP + 6 Diphosphate (R07644, EC 6.3.2.14). Catalysed by bifunctional isochorismate lyase / aryl carrier protein: B4V02_18065; 2,3-dihydroxybenzoate---[aryl-carrier protein] ligase: B4V02_18070.

[Other genes on the map]
B4V02_18060: non-ribosomal peptide synthetase [K04780; EC 6.2.1.66]

This pathway is Biosynthesis of siderophore group nonribosomal peptides - Paenibacillus kribbensis.
KEGG pathway pkb01053
Class: Metabolism > Metabolism of terpenoids and polyketides
